Pathway: Lysine biosynthesis - Acidilutibacter cellobiosedens
KEGG pathway spoa00300
Organism: Acidilutibacter cellobiosedens (Prokaryotes > Bacteria > other Bacillota > Acidilutibacter)
Projected from a reference pathway through KEGG orthologs, so not all of it need apply to this organism.
Class: Metabolism > Amino acid metabolism

Lysine biosynthesis, acetyl-DAP pathway, aspartate => lysine (module M00525, partly present):
(1) L-Aspartate => 4-Phospho-L-aspartate. ATP + L-Aspartate <=> ADP + 4-Phospho-L-aspartate (R00480, EC 2.7.2.4). Catalysed by aspartate kinase: dapG (EQM13_08720).
(2) 4-Phospho-L-aspartate => L-Aspartate 4-semialdehyde. L-Aspartate 4-semialdehyde + Orthophosphate + NADP+ <=> 4-Phospho-L-aspartate + NADPH + H+ (R02291, EC 1.2.1.11). Catalysed by aspartate-semialdehyde dehydrogenase: asd (EQM13_06810).
(3) L-Aspartate 4-semialdehyde => (2S,4S)-4-Hydroxy-2,3,4,5-tetrahydrodipicolinate. L-Aspartate 4-semialdehyde + Pyruvate <=> (2S,4S)-4-Hydroxy-2,3,4,5-tetrahydrodipicolinate + H2O (R10147, EC 4.3.3.7). Catalysed by 4-hydroxy-tetrahydrodipicolinate synthase: dapA (EQM13_14120), dapA (EQM13_04000), EQM13_06805.
(4) (2S,4S)-4-Hydroxy-2,3,4,5-tetrahydrodipicolinate => 2,3,4,5-Tetrahydrodipicolinate. 2,3,4,5-Tetrahydrodipicolinate + NAD+ + H2O <=> (2S,4S)-4-Hydroxy-2,3,4,5-tetrahydrodipicolinate + NADH + H+ (R04198, EC 1.17.1.8). Catalysed by 4-hydroxy-tetrahydrodipicolinate reductase: EQM13_06800. Alternatively: 2,3,4,5-Tetrahydrodipicolinate + NADP+ + H2O <=> (2S,4S)-4-Hydroxy-2,3,4,5-tetrahydrodipicolinate + NADPH + H+ (R04199, EC 1.17.1.8). Catalysed by 4-hydroxy-tetrahydrodipicolinate reductase: EQM13_06800.
(5) 2,3,4,5-Tetrahydrodipicolinate => N-Acetyl-L-2-amino-6-oxopimelate. 2,3,4,5-Tetrahydrodipicolinate + Acetyl-CoA + H2O <=> N-Acetyl-L-2-amino-6-oxopimelate + CoA (R04364, EC 2.3.1.89). Catalysed by tetrahydrodipicolinate N-acetyltransferase: dapD (EQM13_06795).
(6) N-Acetyl-L-2-amino-6-oxopimelate => N6-Acetyl-LL-2,6-diaminoheptanedioate. Reaction R04467. No gene is listed for this step.
(7) N6-Acetyl-LL-2,6-diaminoheptanedioate <=> LL-2,6-Diaminoheptanedioate. Reaction R02733. No gene is listed for this step.
(8) LL-2,6-Diaminoheptanedioate <=> meso-2,6-Diaminoheptanedioate (R02735, EC 5.1.1.7). Catalysed by diaminopimelate epimerase: EQM13_14015.
(9) meso-2,6-Diaminoheptanedioate => L-Lysine. meso-2,6-Diaminoheptanedioate <=> L-Lysine + CO2 (R00451, EC 4.1.1.20). Catalysed by diaminopimelate decarboxylase: lysA (EQM13_14065).

Further reactions:
- 2-Oxoadipate <=> L-2-Aminoadipate. L-2-Aminoadipate + 2-Oxoglutarate <=> 2-Oxoadipate + L-Glutamate (R01939, EC 2.6.1.39). Catalysed by 2-aminoadipate transaminase: EQM13_00145.
- N-Succinyl-LL-2,6-diaminoheptanedioate => LL-2,6-Diaminoheptanedioate. N-Succinyl-LL-2,6-diaminoheptanedioate + H2O <=> Succinate + LL-2,6-Diaminoheptanedioate (R02734, EC 3.5.1.18). Catalysed by succinyl-diaminopimelate desuccinylase: pepV (EQM13_11170), EQM13_07430, EQM13_01915.
- meso-2,6-Diaminoheptanedioate => UDP-N-acetylmuramoyl-L-alanyl-gamma-D-glutamyl-meso-2,6-diaminopimelate. ATP + UDP-N-acetylmuramoyl-L-alanyl-D-glutamate + meso-2,6-Diaminoheptanedioate <=> ADP + Orthophosphate + UDP-N-acetylmuramoyl-L-alanyl-gamma-D-glutamyl-meso-2,6-diaminopimelate (R02788, EC 6.3.2.13). Catalysed by UDP-N-acetylmuramoyl-L-alanyl-D-glutamate--2,6-diaminopimelate ligase: EQM13_11070.
- UDP-N-acetylmuramoyl-L-alanyl-gamma-D-glutamyl-meso-2,6-diaminopimelate => UDP-N-acetylmuramoyl-L-alanyl-D-glutamyl-6-carboxy-L-lysyl-D-alanyl-D-alanine. ATP + UDP-N-acetylmuramoyl-L-alanyl-gamma-D-glutamyl-meso-2,6-diaminopimelate + D-Alanyl-D-alanine <=> ADP + Orthophosphate + UDP-N-acetylmuramoyl-L-alanyl-D-glutamyl-6-carboxy-L-lysyl-D-alanyl-D-alanine (R04617, EC 6.3.2.10). Catalysed by UDP-N-acetylmuramoyl-tripeptide--D-alanyl-D-alanine ligase: EQM13_12950.
